A KEGG organism pathway
Organism: Sphingomonas glaciei (Prokaryotes > Bacteria > Alphaproteobacteria > Sphingomonas)
Derived from the reference map by orthology, which does not show that the pathway is active here.

Reactions
* 3,4-Dihydroxybenzoate => 4-Carboxy-2-hydroxymuconate semialdehyde. 3,4-Dihydroxybenzoate + Oxygen <=> 4-Carboxy-2-hydroxymuconate semialdehyde (R01632, EC 1.13.11.8). Catalysed by protocatechuate 4,5-dioxygenase, alpha chain: ligA (M1K48_07900); protocatechuate 4,5-dioxygenase, beta chain: M1K48_07905.
* Vanillate => 3,4-Dihydroxybenzoate. Vanillate + Tetrahydrofolate <=> 3,4-Dihydroxybenzoate + 5-Methyltetrahydrofolate (R10136, EC 2.1.1.341). Catalysed by vanillate/3-O-methylgallate O-demethylase: M1K48_07695.
* 4-Hydroxyphenylglyoxylate => 4-Hydroxybenzaldehyde. 4-Hydroxyphenylglyoxylate <=> 4-Hydroxybenzaldehyde + CO2 (R02672, EC 4.1.1.7). Catalysed by benzoylformate decarboxylase: mdlC (M1K48_01250).
* alpha-Oxo-benzeneacetic acid => Benzaldehyde. alpha-Oxo-benzeneacetic acid <=> Benzaldehyde + CO2 (R01764, EC 4.1.1.7). Catalysed by benzoylformate decarboxylase: mdlC.
* Crotonoyl-CoA => (S)-3-Hydroxybutanoyl-CoA. (S)-3-Hydroxybutanoyl-CoA <=> Crotonoyl-CoA + H2O (R03026, EC 4.2.1.17). Catalysed by enoyl-CoA hydratase: M1K48_05315.
* Thiobenzamide => Thiobenzamide S-oxide. Thiobenzamide + Oxygen + NADPH + H+ <=> Thiobenzamide S-oxide + NADP+ + H2O (R07836, EC 1.14.13.-). Catalysed by monooxygenase: M1K48_05170.
* Thiobenzamide S-oxide => Thiobenzamide S,S-dioxide. Thiobenzamide S-oxide + NADPH + H+ + Oxygen <=> Thiobenzamide S,S-dioxide + NADP+ + H2O (R07837, EC 1.14.13.-). Catalysed by monooxygenase: M1K48_05170.
* Benzamide => Benzoate. Benzamide + H2O <=> Benzoate + Ammonia (R05590, EC 3.5.1.4). Catalysed by amidase: M1K48_09555.
* Syringic acid => 3-O-Methylgallate. Syringic acid + Tetrahydrofolate <=> 3-O-Methylgallate + 5-Methyltetrahydrofolate (R09270, EC 2.1.1.-). Catalysed by syringate O-demethylase: M1K48_01265.
* 3-O-Methylgallate => 2-Pyrone-4,6-dicarboxylate. 3-O-Methylgallate + Oxygen <=> 2-Pyrone-4,6-dicarboxylate + Methanol (R04280, EC 1.13.11.8). Catalysed by protocatechuate 4,5-dioxygenase, alpha chain: ligA; protocatechuate 4,5-dioxygenase, beta chain: M1K48_07905.
* 2-Pyrone-4,6-dicarboxylate => (1E)-4-Oxobut-1-ene-1,2,4-tricarboxylate. 2-Pyrone-4,6-dicarboxylate + H2O <=> (1E)-4-Oxobut-1-ene-1,2,4-tricarboxylate (R04277, EC 3.1.1.57). Catalysed by 2-pyrone-4,6-dicarboxylate lactonase: M1K48_07870.
* 3-O-Methylgallate => Gallate. 3-O-Methylgallate + Tetrahydrofolate <=> Gallate + 5-Methyltetrahydrofolate (R09271, EC 2.1.1.341). Catalysed by vanillate/3-O-methylgallate O-demethylase: M1K48_07695.
* Gallate => (1E)-4-Oxobut-1-ene-1,2,4-tricarboxylate. Gallate + Oxygen <=> (1E)-4-Oxobut-1-ene-1,2,4-tricarboxylate (R09565, EC 1.13.11.8). Catalysed by protocatechuate 4,5-dioxygenase, alpha chain: ligA; protocatechuate 4,5-dioxygenase, beta chain: M1K48_07905.
* 3-O-Methylgallate => 4-Carboxy-2-hydroxy-6-methoxy-6-oxohexa-2,4-dienoate. 3-O-Methylgallate + Oxygen <=> 4-Carboxy-2-hydroxy-6-methoxy-6-oxohexa-2,4-dienoate (R09272, EC 1.13.11.8). Catalysed by protocatechuate 4,5-dioxygenase, alpha chain: ligA; protocatechuate 4,5-dioxygenase, beta chain: M1K48_07905.
* 2-Hydroxy-2-hydropyrone-4,6-dicarboxylate + NAD+ <=> 2-Pyrone-4,6-dicarboxylate + NADH + H+ (R04278, EC 1.1.1.312). Catalysed by 2-hydroxy-4-carboxymuconate semialdehyde hemiacetal dehydrogenase: M1K48_07910.
* 2-Hydroxy-2-hydropyrone-4,6-dicarboxylate + NADP+ <=> 2-Pyrone-4,6-dicarboxylate + NADPH + H+ (R04279, EC 1.1.1.312). Catalysed by 2-hydroxy-4-carboxymuconate semialdehyde hemiacetal dehydrogenase: M1K48_07910.

Other genes on the map
* M1K48_07780: p-hydroxycinnamoyl CoA hydratase/lyase [K18383; EC 4.1.2.61]

The pathway described above: Aminobenzoate degradation - Sphingomonas glaciei
KEGG pathway sglc00627
Class: Metabolism > Xenobiotics biodegradation and metabolism
